Protein biosynthesis > translation elongation > eEF2 mRNA-translocation factor activity > regulatory eEF2 diphthamide-modification > diphthine methyl ester synthase (DPH5)
Cucumis sativus L., MapMan bin assignment (PLAZA 5.0)

Identifier: 17.5.2.2.5
Parent bin: Protein biosynthesis > translation elongation > eEF2 mRNA-translocation factor activity > regulatory eEF2 diphthamide-modification

Genes assigned to this bin (1):
- CsaV3_2G029420
